Malonyl-CoA biosynthesis in Fictibacillus solisalsi

Class: Lipid metabolism. Proteins placed by automatic annotation (unreviewed entries).

Sub-pathway: malonyl-CoA from acetyl-CoA
Step 1 of 1: biotin carboxylase (EC 6.3.4.14). Genes: SAMN04488137_2005 (A0A1G9W8F4)
  N(6)-biotinyl-L-lysyl-[protein] + hydrogencarbonate + ATP = N(6)-carboxybiotinyl-L-lysyl-[protein] + ADP + phosphate + H(+) [RHEA:13501]
Step 1 of 1: acetyl-CoA carboxytransferase (EC 2.1.3.15). Genes: accA (SAMN04488137_2462, A0A1G9WYG8), accD (SAMN04488137_2463, A0A1G9WZ51)
  N(6)-carboxybiotinyl-L-lysyl-[protein] + acetyl-CoA = N(6)-biotinyl-L-lysyl-[protein] + malonyl-CoA [RHEA:54728]
